Cell cycle organisation > cytokinesis > phragmoplast disassembly
Avicennia marina, MapMan bin assignment (PLAZA 5.0)

Identifier: 13.4.4
Parent bin: Cell cycle organisation > cytokinesis
Child terms with annotated genes: Cell cycle organisation > cytokinesis > phragmoplast disassembly > NACK-PQR signalling pathway (15); Cell cycle organisation > cytokinesis > phragmoplast disassembly > Katanin ATP-dependent microtubule severing complex (4)

Cell cycle organisation > cytokinesis > phragmoplast disassembly > NACK-PQR signalling pathway (15):
MSTRG.11960 MSTRG.1482 MSTRG.17291 MSTRG.18628 MSTRG.19545 MSTRG.20852 MSTRG.21154 MSTRG.21159 MSTRG.21839 MSTRG.22426 MSTRG.25412 MSTRG.26450 MSTRG.26499 MSTRG.28230 MSTRG.4009

Cell cycle organisation > cytokinesis > phragmoplast disassembly > Katanin ATP-dependent microtubule severing complex (4):
- MSTRG.11097
- MSTRG.15897
- MSTRG.2090
- MSTRG.7323
